Pathway: Endocytosis - Tremella mesenterica
KEGG pathway tms04144
Organism: Tremella mesenterica (Eukaryotes > Fungi > Basidiomycetes > Tremellomycetes)
The steps and any description are KEGG's general ones. This genome's genes are matched to them by orthology.
Class: Cellular Processes > Transport and catabolism

Interactions and regulation (reference wiring, genes placed by orthology):
- Key: -> activation, -| inhibition, => induced expression, =| repressed expression, --- binding, -+- dissociation, ..> indirect effect, -/- lost interaction, ... state change.
- TREMEDRAFT_71653 [VPS45] --- TREMEDRAFT_26996 [RBSN]
- TREMEDRAFT_74939 [CHMP5] --- TREMEDRAFT_68115 [VPS4]
- TREMEDRAFT_68115 [VPS4] --- TREMEDRAFT_45932 [VTA1]
- TREMEDRAFT_67523 [CHMP7] --- TREMEDRAFT_40846 [CHMP4A_B]
- TREMEDRAFT_40846 [CHMP4A_B] --- TREMEDRAFT_63488 [PDCD6IP]
- TREMEDRAFT_72934 [CHMP1] --- the complex of TREMEDRAFT_68115 [VPS4] + TREMEDRAFT_45932 [VTA1]; TREMEDRAFT_62939 [CHMP2A]
- TREMEDRAFT_33875 [HGS] --- TREMEDRAFT_36025 [STAM]

Genes:
- TREMEDRAFT_70641: hypothetical protein [K07941]
- TREMEDRAFT_14351: hypothetical protein [K00889; EC 2.7.1.68]
- TREMEDRAFT_34686: hypothetical protein [K01115; EC 3.1.4.4]
- TREMEDRAFT_71238: hypothetical protein [K01115; EC 3.1.4.4]
- TREMEDRAFT_73158: hypothetical protein [K04646]
- TREMEDRAFT_69323: hypothetical protein [K11824]
- TREMEDRAFT_38658: hypothetical protein [K11825]
- TREMEDRAFT_30756: hypothetical protein [K11826]
- TREMEDRAFT_70476: hypothetical protein [K11827]
- TREMEDRAFT_43122: hypothetical protein [K12562]
- TREMEDRAFT_69235: hypothetical protein [K12471]
- TREMEDRAFT_70257: hypothetical protein [K12471]
- TREMEDRAFT_40084: hypothetical protein [K12472]
- TREMEDRAFT_68017: hypothetical protein [K19366]
- TREMEDRAFT_40836: hypothetical protein [K10591; EC 2.3.2.26]
- TREMEDRAFT_72246: hypothetical protein [K23612]
- TREMEDRAFT_24614: hypothetical protein [K17260]
- TREMEDRAFT_57929: hypothetical protein [K05757]
- TREMEDRAFT_72213: hypothetical protein [K05758]
- TREMEDRAFT_67573: hypothetical protein [K05756]
- TREMEDRAFT_60803: hypothetical protein [K05755]
- TREMEDRAFT_68010: hypothetical protein [K05754]
- TREMEDRAFT_36956: hypothetical protein [K03283]
- TREMEDRAFT_43142: hypothetical protein [K03283]
- TREMEDRAFT_61777: hypothetical protein [K10364]
- TREMEDRAFT_62205: hypothetical protein [K10365]
- TREMEDRAFT_43299: hypothetical protein [K18467]
- TREMEDRAFT_31826: hypothetical protein [K18466]
- TREMEDRAFT_41747: hypothetical protein [K18468]
- TREMEDRAFT_70455: hypothetical protein [K17918]
- TREMEDRAFT_30214: hypothetical protein [K11839; EC 3.4.19.12]
- TREMEDRAFT_42329: hypothetical protein [K07897; EC 3.6.5.2]
- TREMEDRAFT_33875: hypothetical protein [K12182]
- TREMEDRAFT_36025: hypothetical protein [K04705]
- TREMEDRAFT_24652: hypothetical protein [K12183]
- TREMEDRAFT_68381: hypothetical protein [K12184]
- TREMEDRAFT_34426: hypothetical protein [K12188]
- TREMEDRAFT_28670: hypothetical protein [K12190]
- TREMEDRAFT_59980: hypothetical protein [K12189]
- TREMEDRAFT_26157: hypothetical protein [K12195]
- TREMEDRAFT_40846: hypothetical protein [K12194]
- TREMEDRAFT_26022: hypothetical protein [K12193]
- TREMEDRAFT_62939: hypothetical protein [K12191]
- TREMEDRAFT_67523: hypothetical protein [K15053]
- TREMEDRAFT_68115: hypothetical protein [K12196]
- TREMEDRAFT_45932: hypothetical protein [K12199]
- TREMEDRAFT_72934: hypothetical protein [K12197]
- TREMEDRAFT_74939: hypothetical protein [K12198]
- TREMEDRAFT_26847: hypothetical protein [K19476]
- TREMEDRAFT_63488: hypothetical protein [K12200]
- TREMEDRAFT_33280: hypothetical protein [K17917]
- TREMEDRAFT_44655: hypothetical protein [K04513]
- TREMEDRAFT_26996: hypothetical protein [K12481]
- TREMEDRAFT_71653: hypothetical protein [K12479]
- TREMEDRAFT_34892: hypothetical protein [K17919]
- TREMEDRAFT_58860: hypothetical protein [K07901]
- TREMEDRAFT_42942: hypothetical protein [K07904]
- TREMEDRAFT_61994: hypothetical protein [K10396; EC 5.6.1.3]
- TREMEDRAFT_39272: hypothetical protein [K04393]
- TREMEDRAFT_33845: hypothetical protein [K12486]
- TREMEDRAFT_67748: hypothetical protein [K12492]
- TREMEDRAFT_26806: hypothetical protein [K12493]
- TREMEDRAFT_74099: hypothetical protein [K12494]
- TREMEDRAFT_25229: hypothetical protein [K18442]
- TREMEDRAFT_41874: hypothetical protein [K18443]
- TREMEDRAFT_74202: hypothetical protein [K07937]
